# Protein homeostasis > ubiquitin-proteasome system > ubiquitin-fold protein deconjugation > RUB deconjugation > COP9 signalosome complex > component CSN8

Organism: Erigeron canadensis
Source: MapMan bin assignment (PLAZA 5.0)

Genes assigned to this bin (1):
- ECA240G2745

Identifier: 19.2.3.3.1.8
Parent bin: Protein homeostasis > ubiquitin-proteasome system > ubiquitin-fold protein deconjugation > RUB deconjugation > COP9 signalosome complex
